7,8-dihydroneopterin triphosphate biosynthesis in Faunimonas pinastri

Class: Cofactor biosynthesis. Proteins placed by automatic annotation (unreviewed entries).

Sub-pathway: 7,8-dihydroneopterin triphosphate from GTP
Step 1 of 1: GTP cyclohydrolase I (EC 3.5.4.16). Genes: SAMN05216548_102189 (A0A1H9CLR8)
  GTP + H2O = 7,8-dihydroneopterin 3'-triphosphate + formate + H(+) [RHEA:17473]
